# Yersinia enterocolitica KNG22703

Carbohydrate-active enzymes of this genome, by CAZy family (locus or protein name [GenBank protein]).
Taxonomy ID: 630
Lineage: cellular organisms; Bacteria; Pseudomonadati; Pseudomonadota; Gammaproteobacteria; Enterobacterales; Yersiniaceae; Yersinia
Glycoside Hydrolases (GH) in 40 proteins; GlycosylTransferases (GT) in 39 proteins; Polysaccharide Lyases (PL) in 7 proteins; Carbohydrate Esterases (CE) in 4 proteins; Carbohydrate-Binding Modules (CBM) in 10 proteins

GH1
  XM56_13710 [ALG79403.1]
  XM56_13950 [ALG79449.1]
  XM56_15255 [ALG79690.1]
  XM56_13130 [ALG79298.1]
  XM56_00340 [ALG76968.1]
GH2
  XM56_07740 (LacZ) [ALG78312.1]
GH3
  XM56_02630 [ALG77380.1]
  XM56_11895 [ALG79071.1]
GH4
  XM56_01115 [ALG77107.1]
  XM56_04635 [ALG77740.1]
GH5+CBM35
  XM56_00345 [ALG76969.1]
GH8
  XM56_00530 [ALG80633.1]
GH13
  XM56_00070 (MalS) [ALG76916.1]
  XM56_08275 [ALG78414.1]
  XM56_02170 [ALG77297.1]
GH23
  XM56_09405 [ALG78613.1]
  XM56_03520 (MltC) [ALG77541.1]
  XM56_17125 [ALG80031.1]
  XM56_14995 [ALG79641.1]
GH23+CBM50+CBM50
  XM56_15520 (MltD) [ALG79737.1]
GH24
  XM56_06180 [ALG78027.1]
  XM56_08540 [ALG78455.1]
GH28
  XM56_19400 [ALG80432.1]
GH31
  XM56_16125 [ALG79844.1]
GH32
  XM56_11745 [ALG79044.1]
  XM56_17300 [ALG80063.1]
GH73
  XM56_07935 (FlgJ) [ALG78350.1]
GH77
  XM56_00895 (MalQ) [ALG77065.1]
GH102
  XM56_15845 (MltA) [ALG79792.1]
GH103
  XM56_14035 [ALG79463.1]
  XM56_09120 [ALG78559.1]
GH171
  XM56_02640 [ALG77382.1]
GH186
  XM56_12155 (MdoG) [ALG79117.1]
GHnc
  XM56_11970 [ALG79086.1]
GT2
  XM56_05190 [ALG77845.1]
  XM56_01205 [ALG77124.1]
  XM56_09510 [ALG78633.1]
  XM56_11195 [ALG78938.1]
  XM56_00520 (BcsA) [ALG76998.1]
  XM56_19930 [ALG80523.1]
  XM56_05195 [ALG77846.1]
  XM56_12150 [ALG79116.1]
GT4
  XM56_05200 [ALG77847.1]
  XM56_05220 [ALG77851.1]
  XM56_06910 [ALG78160.1]
  XM56_06920 [ALG78162.1]
  XM56_17345 [ALG80805.1]
  XM56_05205 [ALG77848.1]
GT5
  XM56_00845 (GlgA) [ALG80637.1]
GT9
  XM56_17395 [ALG80081.1]
  XM56_19920 [ALG80521.1]
  XM56_01200 [ALG77123.1]
  XM56_19915 [ALG80520.1]
GT19
  XM56_15680 (LpxB) [ALG79761.1]
GT26
  XM56_19315 [ALG80418.1]
GT28
  XM56_16720 (MurG) [ALG79954.1]
GT30
  XM56_19925 [ALG80522.1]
GT35
  XM56_00850 [ALG77057.1]
  XM56_00890 [ALG77064.1]
GT41
  XM56_04500 [ALG77716.1]
GT51
  XM56_01015 (MrcA) [ALG77088.1]
  XM56_14825 [ALG79609.1]
  XM56_16460 (MrcB) [ALG79903.1]
  XM56_02375 (MtgA) [ALG77336.1]
GT56
  XM56_19325 [ALG80420.1]
GT60
  XM56_07305 [ALG78233.1]
GT83
  XM56_09525 (ArnT) [ALG78636.1]
GT84+GH189+GH94
  XM56_04645 [ALG77742.1]
GT119
  XM56_16725 [ALG79955.1]
  XM56_05485 [ALG77899.1]
GT120
  XM56_19320 [ALG80419.1]
GT121
  XM56_17390 [ALG80080.1]
  XM56_11755 [ALG79046.1]
PL2
  XM56_09325 [ALG78598.1]
  XM56_00555 [ALG77002.1]
PL17
  XM56_17745 [ALG80143.1]
PL22
  XM56_09270 [ALG78587.1]
PL38
  XM56_06470 [ALG78079.1]
  XM56_17715 [ALG80137.1]
  XM56_17740 [ALG80142.1]
CE4+GH153
  XM56_11200 (PgaB) [ALG78939.1]
CE8
  XM56_17315 [ALG80066.1]
CE9
  XM56_05610 (NagA) [ALG77920.1]
CE11
  XM56_16690 (LpxC) [ALG79948.1]
CBM32
  XM56_00560 [ALG77003.1]
CBM34+GH13
  XM56_04740 [ALG77759.1]
CBM48+GH13
  XM56_00835 [ALG77055.1]
  XM56_00830 [ALG77054.1]
CBM50
  XM56_08850 [ALG78508.1]
  XM56_03870 [ALG77604.1]
  XM56_09015 [ALG78540.1]
CBM50+CBM50
  XM56_18145 [ALG80218.1]